L-lysine degradation via saccharopine pathway in Methylomicrobium album BG8

Class: Amino-acid degradation. Proteins placed by automatic annotation (unreviewed entries).

Sub-pathway: glutaryl-CoA from L-lysine
Step 6 of 6: dihydrolipoyllysine-residue succinyltransferase (EC 2.3.1.61). Genes: Metal_1467 (H8GKT0)
  N(6)-[(R)-dihydrolipoyl]-L-lysyl-[protein] + succinyl-CoA = N(6)-[(R)-S(8)-succinyldihydrolipoyl]-L-lysyl-[protein] + CoA [RHEA:15213]
